O-Antigen repeat unit biosynthesis - Coprobacter secundus subsp. similis
KEGG pathway copr00542
Organism: Coprobacter secundus subsp. similis (Prokaryotes > Bacteria > Bacteroidota > Coprobacter)
Derived from the reference map by orthology, which does not show that the pathway is active here.
Class: Metabolism > Glycan biosynthesis and metabolism

Genes:
- Cop2CBH44_29570: undecaprenyl-phosphate alpha-N-acetylglucosaminyl 1-phosphate transferase [K02851; EC 2.7.8.33, 2.7.8.35]
